Organism: Sus scrofa

Inferred computationally, by protein orthology, from the curated human pathway; names of forms and residue numbers follow that pathway's proteins.

Steps (the source gives no order):

Step 1: Ficolin-1 binds to molecular patterns on the target cell surface
Equation: 4 Ca2+ [extracellular region] + FCN1 dodecamer:MASP1 dimer:MASP2-1 dimer [extracellular region] + FCN1 ligands [plasma membrane] => FCN1 ligands:FCN1 dodecamer:MASP1 dimer:MASP2-1 dimer:4xCa2+ [plasma membrane]
Where:
  FCN1 dodecamer:MASP1 dimer:MASP2-1 dimer = complex of MASP2-1 dimer, MASP1 dimer, FCN1 dodecamer
  MASP2-1 dimer = complex of 2 MASP2-1
  MASP1 dimer = complex of 2 MASP1(20-699)
  FCN1 dodecamer = complex of 4 FCN1 trimer
  FCN1 trimer = complex of 3 Homologues of FCN1
  Homologues of FCN1 = any of FCN1(30-326), FCN2
  FCN1 ligands = any of N-acetyl-D-glucosamine, GalNAc, Sialic acid
  N-acetyl-D-glucosamine = N-acetyl-beta-D-glucosamine
  GalNAc = N-acetyl-alpha-D-galactosamine
  Sialic acid = 9-O-acetylneuraminic acid
  FCN1 ligands:FCN1 dodecamer:MASP1 dimer:MASP2-1 dimer:4xCa2+ = complex of 4 Ca2+, FCN1 ligands, FCN1 dodecamer:MASP1 dimer:MASP2-1 dimer
PMID: 20375634, 21730084, 20400674, 11012776, 17897951, 18343499, 20032467, 16116205

Step 2: Ficolin-2 binds to molecular patterns on the target cell surface
Equation: FCN2 ligands [plasma membrane] + 4 Ca2+ [extracellular region] + FCN2 dodecamer:MASP1 dimer:MASP2-1 dimer [extracellular region] => FCN2 ligands:FCN2 dodecamer:MASP1 dimer:MASP2-1 dimer:4xCa2+ [plasma membrane]
Where:
  FCN2 ligands = any of N-acetyl-D-glucosamine, 1,3-beta-D-glucan, Lipoteichoic acid, GalNAc
  FCN2 dodecamer:MASP1 dimer:MASP2-1 dimer = complex of MASP2-1 dimer, FCN2 dodecamer, MASP1 dimer
  FCN2 dodecamer = complex of 4 FCN2 trimer
  FCN2 trimer = complex of 3 FCN1(26-313)
  FCN2 ligands:FCN2 dodecamer:MASP1 dimer:MASP2-1 dimer:4xCa2+ = complex of FCN2 ligands, 4 Ca2+, FCN2 dodecamer:MASP1 dimer:MASP2-1 dimer
PMID: 17215869, 17938215, 10679061, 20032467, 15078867, 18596036, 14707097, 20375619, 15804047

Members (4): FCN1, FCN2, MASP1, MASP2

Pathway: Ficolins bind to repetitive carbohydrate structures on the target cell surface
Reactome R-SSC-2855086; GO: complement activation, lectin pathway (GO:0001867)

Part of: Lectin pathway of complement activation

PMID: 18406375, 11012776, 11907111, 20032467, 19799112, 20375619, 17544822, 16116205